L-methionine biosynthesis via de novo pathway in Nocardia mexicana

Class: Amino-acid biosynthesis. Proteins placed by automatic annotation (unreviewed entries).

Sub-pathway: L-homocysteine from O-succinyl-L-homoserine
Step 1 of 1. Genes: metZ (DFR68_11016, A0A370GSD6)
  O-succinyl-L-homoserine + hydrogen sulfide = L-homocysteine + succinate [RHEA:27826]

Sub-pathway: L-homoserine from L-aspartate
Step 1 of 3: aspartate kinase (EC 2.7.2.4). Genes: DFR68_118113 (A0A370GPQ6)
  L-aspartate + ATP = 4-phospho-L-aspartate + ADP [RHEA:23776]
Step 2 of 3: aspartate-semialdehyde dehydrogenase (EC 1.2.1.11). Genes: asd (DFR68_118114, A0A370GND3)
  L-aspartate 4-semialdehyde + phosphate + NADP(+) = 4-phospho-L-aspartate + NADPH + H(+) [RHEA:24284]
Step 3 of 3: homoserine dehydrogenase (EC 1.1.1.3). Genes: DFR68_12528 (A0A370GL71)
  L-homoserine + NAD(+) = L-aspartate 4-semialdehyde + NADH + H(+) [RHEA:15757]
  L-homoserine + NADP(+) = L-aspartate 4-semialdehyde + NADPH + H(+) [RHEA:15761]

Sub-pathway: L-methionine from L-homocysteine (MetE route)
Step 1 of 1: 5-methyltetrahydropteroyltriglutamate--homocysteine S-methyltransferase (EC 2.1.1.14). Genes: metE (DFR68_107212, A0A370H4Z0)
  5-methyltetrahydropteroyltri-L-glutamate + L-homocysteine = tetrahydropteroyltri-L-glutamate + L-methionine [RHEA:21196]

Sub-pathway: L-methionine from L-homocysteine (MetH route)
Step 1 of 1: methionine synthase (EC 2.1.1.13). Genes: DFR68_105329 (A0A370H5S8)
  (6S)-5-methyl-5,6,7,8-tetrahydrofolate + L-homocysteine = (6S)-5,6,7,8-tetrahydrofolate + L-methionine [RHEA:11172]

Sub-pathway: O-acetyl-L-homoserine from L-homoserine
Step 1 of 1: homoserine O-acetyltransferase (EC 2.3.1.31). Genes: metXA (DFR68_104130, A0A370H5J2)
  L-homoserine + acetyl-CoA = O-acetyl-L-homoserine + CoA [RHEA:13701]

Not placed at a step:
Other members. Genes: DFR68_104575 (A0A370H6P9)
